FMN biosynthesis in Candidatus Afipia apatlaquensis

Class: Cofactor biosynthesis. Proteins placed by automatic annotation (unreviewed entries).

Sub-pathway: FMN from riboflavin (ATP route)
Step 1 of 1: riboflavin kinase (EC 2.7.1.26); FAD synthase (EC 2.7.7.2). Genes: G4V63_25895 (A0A7C9VPE1)
  riboflavin + ATP = FMN + ADP + H(+) [RHEA:14357]
  FMN + ATP + H(+) = FAD + diphosphate [RHEA:17237]
